Urate degradation in Cucurbita moschata

Class: Purine metabolism. Proteins placed by automatic annotation (unreviewed entries).

Sub-pathway: (S)-allantoin from urate
Step 1 of 3: factor independent urate hydroxylase (EC 1.7.3.3). Genes: LOC111449433 (A0A6J1FZZ5), LOC111458738 (A0A6J1H052)
  urate + O2 + H2O = 5-hydroxyisourate + H2O2 [RHEA:21368]
